Carotenoid biosynthesis in Corynebacterium incognitum
Subsystem of 2754725.3 (emmamglass/ProbioticsAndWomensHealth), a genome-scale metabolic model of Corynebacterium incognitum. It holds 3 reactions and 1 gene.
The model file names no subsystems; reactions are grouped by the subsystem or pathway that their identifiers have in BiGG, VMH, KEGG or MetaCyc, so a group may be only a fragment of its pathway.
The model names genes by KEGG entries, such as cfn:CFAL_10300. These are probably homologs, not this organism's own genes.

- 2 Geranylgeranyl diphosphate → PPi + H+ + Prephytoene diphosphate in the cytosol. Prephytoene-Diphosphate Synthase (EC 2.5.1.32, 2.5.1.99), encoded by cfn:CFAL_10300.
- Prephytoene diphosphate ⇌ 15-cis-Phytoene + PPi + H+ in the cytosol. Prephytoene-Diphosphate Synthase (EC 2.5.1.32), encoded by cfn:CFAL_10300.
- Prephytoene diphosphate ⇌ Phytoene + PPi + H+ in the cytosol. PSase (EC 2.5.1.32), encoded by cfn:CFAL_10300.